Two-component system - Nakamurella antarctica
KEGG pathway nak02020
Organism: Nakamurella antarctica (Prokaryotes > Bacteria > Actinomycetota > Nakamurella)
Derived from the reference map by orthology, which does not show that the pathway is active here.
Only part of this genome's gene assignments is listed here.
Class: Environmental Information Processing > Signal transduction

## Interactions and regulation (reference wiring, genes placed by orthology)
Key: -> activation, -| inhibition, => induced expression, =| repressed expression, --- binding, -+- dissociation, ..> indirect effect, -/- lost interaction, ... state change.
Orthophosphate is linked to EH165_13375 [senX3] (relation type not given)
CO is linked to EH165_02575 [devS]/EH165_08515 [devS] (relation type not given)
Nitric oxide is linked to EH165_02575 [devS]/EH165_08515 [devS] (relation type not given)

## Genes
EH165_02835: NAD-dependent malic enzyme [K00027; EC 1.1.1.38]
EH165_14325: nitrate reductase subunit alpha [K00370; EC 1.7.5.1, 1.7.99.-]
narH (EH165_14320): nitrate reductase subunit beta [K00371; EC 1.7.5.1, 1.7.99.-]
narI (EH165_14310): respiratory nitrate reductase subunit gamma [K00374; EC 1.7.5.1, 1.7.99.-]
EH165_00490: cytochrome ubiquinol oxidase subunit I [K00425; EC 7.1.1.7]
cydB (EH165_00495): cytochrome d ubiquinol oxidase subunit II [K00426; EC 7.1.1.7]
EH165_03115: thiolase family protein [K00626; EC 2.3.1.9]
EH165_06455: acetyl-CoA C-acetyltransferase [K00626; EC 2.3.1.9]
EH165_06305: [protein-PII] uridylyltransferase [K00990; EC 2.7.7.59]
kdpA (EH165_08845): potassium-transporting ATPase potassium-binding subunit [K01546]
kdpB (EH165_08840): K(+)-transporting ATPase subunit B [K01547; EC 7.2.2.6]
EH165_06710: CoA ester lyase [K01644; EC 4.1.3.34]
EH165_02725: glutamine synthetase [K01915; EC 6.3.1.2]
glnA (EH165_06025): type I glutamate--ammonia ligase [K01915; EC 6.3.1.2]
glnA (EH165_09010): type I glutamate--ammonia ligase [K01915; EC 6.3.1.2]
pstS (EH165_13720): phosphate transport system substrate-binding protein [K02040]
EH165_07835: heme A synthase [K02259; EC 1.17.99.9]
EH165_02235: TadA family conjugal transfer-associated ATPase [K02283; EC 7.4.2.8]
EH165_09635: CpaF family protein [K02283; EC 7.4.2.8]
dnaA (EH165_00005): chromosomal replication initiator protein [K02313]
EH165_08215: PDZ domain-containing protein [K04771; EC 3.4.21.107]
EH165_08235: hypothetical protein [K07260; EC 3.4.17.14]
EH165_04185: HAMP domain-containing protein [K07654; EC 2.7.13.3]
EH165_02575: GAF domain-containing protein [K07682; EC 2.7.13.3]
EH165_08515: GAF domain-containing protein [K07682; EC 2.7.13.3]
EH165_13375: two-component sensor histidine kinase [K07768; EC 2.7.13.3]
EH165_12275: rhomboid family intramembrane serine protease [K14205; EC 2.3.2.3]
EH165_12905: rhomboid family intramembrane serine protease [K14205; EC 2.3.2.3]
EH165_05965: low molecular weight phosphotyrosine protein phosphatase [K25307; EC 3.1.3.48]
